Gluconeogenesis in Vreelandella maris

Class: Carbohydrate biosynthesis. Proteins placed by automatic annotation (unreviewed entries).

Member: pyruvate, water dikinase (EC 2.7.9.2). Genes: ppsA (HUO07_11810, A0A7Y6V9U1)
  pyruvate + ATP + H2O = phosphoenolpyruvate + AMP + phosphate + 2 H(+) [RHEA:11364]
Member: glucose-6-phosphate isomerase (EC 5.3.1.9). Genes: pgi (HUO07_18730, A0A7Y6RG83), pgi (HUO07_14345, A0A7Y6VAA8)
  alpha-D-glucose 6-phosphate = beta-D-fructose 6-phosphate [RHEA:11816]
Member: triose-phosphate isomerase (EC 5.3.1.1). Genes: tpiA (HUO07_15505, A0A7Y6REH7)
  D-glyceraldehyde 3-phosphate = dihydroxyacetone phosphate [RHEA:18585]
Member: phosphoenolpyruvate carboxykinase (ATP) (EC 4.1.1.49). Genes: pckA (HUO07_05925, A0A7Y6V7P4)
  oxaloacetate + ATP = phosphoenolpyruvate + ADP + CO2 [RHEA:18617]
